One subsystem of AGORA2 Kluyvera georgiana ATCC 51603, a genome-scale metabolic model of Kluyvera georgiana ATCC 51603, version 2.01: 4 reactions and 3 genes.
Reactions are grouped by the subsystem they have in other AGORA2 strains.

1. Myo-Inositol 1-Phosphatase, EC 3.1.3.25
   H2O + 1D-myo-inositol 1-phosphate(2-) → myo-inositol + phosphate  (cytoplasm)
   Genes: M989_RS06495

2. inositol 2 dehydrogenase, EC 1.1.1.18
   myo-inositol + NAD+ → 2-Inosose + H+ + NADH  (cytoplasm)
   Genes: M989_RS16055 or M989_RS19095

3. Myo-Inositol 3-Phosphatase, EC 3.1.3.25
   H2O + 1D-myo-inositol 3-phosphate(2-) → myo-inositol + phosphate  (cytoplasm)
   Genes: M989_RS06495

4. Myo-Inositol 4-Phosphatase, EC 3.1.3.25
   H2O + 1D-myo-inositol 4-phosphate(2-) → myo-inositol + phosphate  (cytoplasm)
   Genes: M989_RS06495

Subsystem: Inositol phosphate metabolism